Pathway: alpha-Linolenic acid metabolism - Subtercola sp. PAMC28395
KEGG pathway subt00592
Organism: Subtercola sp. PAMC28395 (Prokaryotes > Bacteria > Actinomycetota > Subtercola)
The steps and any description are KEGG's general ones. This genome's genes are matched to them by orthology.
Class: Metabolism > Lipid metabolism

[Reactions]
OPC8-CoA => trans-2-Enoyl-OPC8-CoA. OPC8-CoA + FAD <=> trans-2-Enoyl-OPC8-CoA + FADH2 (R07888, EC 1.3.3.6). Catalysed by acyl-CoA oxidase: KPL76_02285.
3-Oxo-OPC8-CoA => OPC6-CoA. OPC6-CoA + Acetyl-CoA <=> CoA + 3-Oxo-OPC8-CoA (R07891, EC 2.3.1.16). Catalysed by acetyl-CoA acyltransferase: KPL76_03625, KPL76_11840.
OPC6-CoA => trans-2-Enoyl-OPC6-CoA. OPC6-CoA + FAD <=> trans-2-Enoyl-OPC6-CoA + FADH2 (R07892, EC 1.3.3.6). Catalysed by acyl-CoA oxidase: KPL76_02285.
3-Oxo-OPC6-CoA => OPC4-CoA. OPC4-CoA + Acetyl-CoA <=> CoA + 3-Oxo-OPC6-CoA (R07895, EC 2.3.1.16). Catalysed by acetyl-CoA acyltransferase: KPL76_03625, KPL76_11840.
OPC4-CoA => trans-2-Enoyl-OPC4-CoA. OPC4-CoA + FAD <=> trans-2-Enoyl-OPC4-CoA + FADH2 (R07896, EC 1.3.3.6). Catalysed by acyl-CoA oxidase: KPL76_02285.
3-Oxo-OPC4-CoA => (+)-7-Isojasmonic acid CoA. (+)-7-Isojasmonic acid CoA + Acetyl-CoA <=> CoA + 3-Oxo-OPC4-CoA (R07899, EC 2.3.1.16). Catalysed by acetyl-CoA acyltransferase: KPL76_03625, KPL76_11840.
